Organism: Mesorhizobium atlanticum. Proteins placed by automatic annotation (unreviewed entries).

Sub-pathway: 2-amino-4-hydroxy-6-hydroxymethyl-7,8-dihydropteridine diphosphate from 7,8-dihydroneopterin triphosphate
Step 3 of 4: dihydroneopterin aldolase (EC 4.1.2.25). Genes: folB (DPM35_22300, A0A330GML1)
  7,8-dihydroneopterin = 6-hydroxymethyl-7,8-dihydropterin + glycolaldehyde [RHEA:10540]

Sub-pathway: 7,8-dihydrofolate from 2-amino-4-hydroxy-6-hydroxymethyl-7,8-dihydropteridine diphosphate and 4-aminobenzoate
Step 1 of 2: dihydropteroate synthase (EC 2.5.1.15). Genes: folP (DPM35_22305, A0A330GXF1)
  (7,8-dihydropterin-6-yl)methyl diphosphate + 4-aminobenzoate = 7,8-dihydropteroate + diphosphate [RHEA:19949]
Step 2 of 2: tetrahydrofolate synthase (EC 6.3.2.17). Genes: DPM35_20285 (A0A330GQ77)
  (6S)-5,6,7,8-tetrahydrofolyl-(gamma-L-Glu)(n) + L-glutamate + ATP = (6S)-5,6,7,8-tetrahydrofolyl-(gamma-L-Glu)(n+1) + ADP + phosphate + H(+) [RHEA:10580]

Sub-pathway: 5,6,7,8-tetrahydrofolate from 7,8-dihydrofolate
Step 1 of 1: dihydrofolate reductase (EC 1.5.1.3). Genes: DPM35_10520 (A0A330GWR6)
  (6S)-5,6,7,8-tetrahydrofolate + NADP(+) = 7,8-dihydrofolate + NADPH + H(+) [RHEA:15009]

Not placed at a step:
Other members. Genes: folK (DPM35_22295, A0A330GN99)

Pathway: tetrahydrofolate biosynthesis (cofactor biosynthesis) in Mesorhizobium atlanticum.
